Organism: Shinella zoogloeoides. Proteins placed by automatic annotation (unreviewed entries).

Member: glycerol-3-phosphate dehydrogenase [NAD(P)(+)] (EC 1.1.1.94); glycerol-3-phosphate dehydrogenase (NAD(+)) (EC 1.1.1.8). Genes: gpsA (GR156_15610, A0A6N8THR5)
  sn-glycerol 3-phosphate + NAD(+) = dihydroxyacetone phosphate + NADH + H(+) [RHEA:11092]
  sn-glycerol 3-phosphate + NADP(+) = dihydroxyacetone phosphate + NADPH + H(+) [RHEA:11096]

Pathway: glycerophospholipid metabolism (membrane lipid metabolism) in Shinella zoogloeoides.
